# External stimuli response > damage > Pep-elicitor peptide receptor kinase (PEPR)

Organism: Vanilla planifolia
Source: MapMan bin assignment (PLAZA 5.0)

Genes assigned to this bin (2):
- HPP92_010756
- HPP92_010757

Identifier: 26.8.2
Parent bin: External stimuli response > damage
